RNA processing > pre-mRNA splicing > spliceosome-associated non-snRNP factor activities > splicing factor (RSZ32/33)
Amborella trichopoda, MapMan bin assignment (PLAZA 5.0)

Identifier: 16.2.6.5
Parent bin: RNA processing > pre-mRNA splicing > spliceosome-associated non-snRNP factor activities

Genes assigned to this bin (1):
- ATR0681G041
